# Glycerophospholipid metabolism - Boudabousia tangfeifanii
KEGG pathway avu00564
Organism: Boudabousia tangfeifanii (Prokaryotes > Bacteria > Actinomycetota > Boudabousia)
Projected from a reference pathway through KEGG orthologs, so not all of it need apply to this organism.
Class: Metabolism > Lipid metabolism

[Reactions]
  Phosphatidate => CDP-diacylglycerol. CTP + Phosphatidate <=> Diphosphate + CDP-diacylglycerol (R01799, EC 2.7.7.41). Catalysed by phosphatidate cytidylyltransferase: BK816_05250.
  1,2-Diacyl-sn-glycerol => Phosphatidate. ATP + 1,2-Diacyl-sn-glycerol <=> ADP + Phosphatidate (R02240, EC 2.7.1.107). Catalysed by diacylglycerol kinase (ATP): BK816_05435.
  sn-Glycero-3-phosphocholine => sn-Glycerol 3-phosphate + Choline. sn-Glycero-3-phosphocholine + H2O <=> Choline + sn-Glycerol 3-phosphate (R01030, EC 3.1.4.46). Catalysed by glycerophosphoryl diester phosphodiesterase: BK816_03580, BK816_07330.
  sn-Glycerol 3-phosphate <=> Glycerone phosphate. sn-Glycerol 3-phosphate + NAD+ <=> Glycerone phosphate + NADH + H+ (R00842, EC 1.1.1.94). Catalysed by glycerol-3-phosphate dehydrogenase (NAD(P)+): BK816_03000.
  sn-Glycerol 3-phosphate <=> Glycerone phosphate. sn-Glycerol 3-phosphate + NADP+ <=> Glycerone phosphate + NADPH + H+ (R00844, EC 1.1.1.94). Catalysed by glycerol-3-phosphate dehydrogenase (NAD(P)+): BK816_03000.
  sn-Glycerol 3-phosphate <=> Glycerone phosphate. sn-Glycerol 3-phosphate + FAD <=> Glycerone phosphate + FADH2 (R00848, EC 1.1.5.3). Catalysed by glycerol-3-phosphate dehydrogenase: BK816_02310.
  sn-Glycero-3-phosphoethanolamine => Ethanolamine + sn-Glycerol 3-phosphate. sn-Glycero-3-phosphoethanolamine + H2O <=> Ethanolamine + sn-Glycerol 3-phosphate (R01470, EC 3.1.4.46). Catalysed by glycerophosphoryl diester phosphodiesterase: BK816_03580, BK816_07330.
  CDP-diacylglycerol => Phosphatidylglycerophosphate. CDP-diacylglycerol + sn-Glycerol 3-phosphate <=> CMP + Phosphatidylglycerophosphate (R01801, EC 2.7.8.5). Catalysed by CDP-diacylglycerol---glycerol-3-phosphate 3-phosphatidyltransferase: BK816_05820.
  CDP-diacylglycerol => Phosphatidylcholine. CDP-diacylglycerol + Choline <=> CMP + Phosphatidylcholine (R05794, EC 2.7.8.24). Catalysed by phosphatidylcholine synthase: BK816_03835.

[Other genes on the map]
  BK816_02890: cardiolipin synthase
